Peptidoglycan biosynthesis in Agreia pratensis

Class: Cell wall biogenesis. Proteins placed by automatic annotation (unreviewed entries).

Member: D-alanine--D-alanine ligase (EC 6.3.2.4). Genes: ddl (SAMN06296010_0239, A0A1X7I7V3), ddl (SAMN06296010_3333, A0A1X7L5V8)
  2 D-alanine + ATP = D-alanyl-D-alanine + ADP + phosphate + H(+) [RHEA:11224]
Member: UDP-N-acetylmuramate dehydrogenase (EC 1.3.1.98). Genes: murB (SAMN06296010_0710, A0A1X7INA4)
  UDP-N-acetyl-alpha-D-muramate + NADP(+) = UDP-N-acetyl-3-O-(1-carboxyvinyl)-alpha-D-glucosamine + NADPH + H(+) [RHEA:12248]
Member: glutamate racemase (EC 5.1.1.3). Genes: murI (SAMN06296010_1971, A0A1X7K202)
  L-glutamate = D-glutamate [RHEA:12813]
Member: UDP-N-acetylmuramoyl-L-alanine--D-glutamate ligase (EC 6.3.2.9). Genes: murD (SAMN06296010_3390, A0A1X7L8B3)
  UDP-N-acetyl-alpha-D-muramoyl-L-alanine + D-glutamate + ATP = UDP-N-acetyl-alpha-D-muramoyl-L-alanyl-D-glutamate + ADP + phosphate + H(+) [RHEA:16429]
Member: UDP-N-acetylglucosamine 1-carboxyvinyltransferase (EC 2.5.1.7). Genes: murA (SAMN06296010_0242, A0A1X7I8I7)
  phosphoenolpyruvate + UDP-N-acetyl-alpha-D-glucosamine = UDP-N-acetyl-3-O-(1-carboxyvinyl)-alpha-D-glucosamine + phosphate [RHEA:18681]
Member: UDP-N-acetylmuramate--L-alanine ligase (EC 6.3.2.8). Genes: murC (SAMN06296010_3387, A0A1X7L690)
  UDP-N-acetyl-alpha-D-muramate + L-alanine + ATP = UDP-N-acetyl-alpha-D-muramoyl-L-alanine + ADP + phosphate + H(+) [RHEA:23372]
Member: UDP-N-acetylmuramoyl-tripeptide--D-alanyl-D-alanine ligase (EC 6.3.2.10). Genes: murF (SAMN06296010_3392, A0A1X7L6C0)
  D-alanyl-D-alanine + UDP-N-acetyl-alpha-D-muramoyl-L-alanyl-gamma-D-glutamyl-meso-2,6-diaminopimelate + ATP = UDP-N-acetyl-alpha-D-muramoyl-L-alanyl-gamma-D-glutamyl-meso-2,6-diaminopimeloyl-D-alanyl-D-alanine + ADP + phosphate + H(+) [RHEA:28374]
Member: phospho-N-acetylmuramoyl-pentapeptide-transferase (EC 2.7.8.13). Genes: mraY (SAMN06296010_3391, A0A1X7L7I1)
  UDP-N-acetyl-alpha-D-muramoyl-L-alanyl-gamma-D-glutamyl-meso-2,6-diaminopimeloyl-D-alanyl-D-alanine + di-trans,octa-cis-undecaprenyl phosphate = di-trans,octa-cis-undecaprenyl diphospho-N-acetyl-alpha-D-muramoyl-L-alanyl-D-glutamyl-meso-2,6-diaminopimeloyl-D-alanyl-D-alanine + UMP [RHEA:28386]
Member: undecaprenyldiphospho-muramoylpentapeptide beta-N-acetylglucosaminyltransferase (EC 2.4.1.227). Genes: murG (SAMN06296010_3388, A0A1X7L6C1)
  di-trans,octa-cis-undecaprenyl diphospho-N-acetyl-alpha-D-muramoyl-L-alanyl-D-glutamyl-meso-2,6-diaminopimeloyl-D-alanyl-D-alanine + UDP-N-acetyl-alpha-D-glucosamine = di-trans,octa-cis-undecaprenyl diphospho-[N-acetyl-alpha-D-glucosaminyl-(1->4)]-N-acetyl-alpha-D-muramoyl-L-alanyl-D-glutamyl-meso-2,6-diaminopimeloyl-D-alanyl-D-alanine + UDP + H(+) [RHEA:31227]
Member: lipid II isoglutaminyl synthase (glutamine-hydrolyzing) (EC 6.3.5.13); glutaminase (EC 3.5.1.2). Genes: gatD (SAMN06296010_2267, A0A1X7K896)
  beta-D-GlcNAc-(1->4)-Mur2Ac(oyl-L-Ala-gamma-D-Glu-L-Lys-D-Ala-D-Ala)-di-trans,octa-cis-undecaprenyl diphosphate + L-glutamine + ATP + H2O = beta-D-GlcNAc-(1->4)-Mur2Ac(oyl-L-Ala-D-isoglutaminyl-L-Lys-D-Ala-D-Ala)-di-trans,octa-cis-undecaprenyl diphosphate + L-glutamate + ADP + phosphate + H(+) [RHEA:57928]
  L-glutamine + H2O = L-glutamate + NH4(+) [RHEA:15889]
Member: lipid II isoglutaminyl synthase (glutamine-hydrolyzing) (EC 6.3.5.13). Genes: murT (SAMN06296010_2266, A0A1X7K875)
  beta-D-GlcNAc-(1->4)-Mur2Ac(oyl-L-Ala-gamma-D-Glu-L-Lys-D-Ala-D-Ala)-di-trans,octa-cis-undecaprenyl diphosphate + L-glutamine + ATP + H2O = beta-D-GlcNAc-(1->4)-Mur2Ac(oyl-L-Ala-D-isoglutaminyl-L-Lys-D-Ala-D-Ala)-di-trans,octa-cis-undecaprenyl diphosphate + L-glutamate + ADP + phosphate + H(+) [RHEA:57928]
  beta-D-GlcNAc-(1->4)-Mur2Ac(oyl-L-Ala-gamma-D-O-P-Glu-L-Lys-D-Ala-D-Ala)-di-trans,octa-cis-undecaprenyl diphosphate + NH4(+) = beta-D-GlcNAc-(1->4)-Mur2Ac(oyl-L-Ala-D-isoglutaminyl-L-Lys-D-Ala-D-Ala)-di-trans,octa-cis-undecaprenyl diphosphate + phosphate + H(+) [RHEA:57932]
  beta-D-GlcNAc-(1->4)-Mur2Ac(oyl-L-Ala-gamma-D-Glu-L-Lys-D-Ala-D-Ala)-di-trans,octa-cis-undecaprenyl diphosphate + ATP = beta-D-GlcNAc-(1->4)-Mur2Ac(oyl-L-Ala-gamma-D-O-P-Glu-L-Lys-D-Ala-D-Ala)-di-trans,octa-cis-undecaprenyl diphosphate + ADP [RHEA:59488]
Other members. Genes: SAMN06296010_0732 (A0A1X7INS7), murE (SAMN06296010_3393, A0A1X7L836)
